# MMP2
Organism: Equus caballus

Ligands in cell-cell communication lists:
TIMP2 (Metalloproteinase inhibitor 2 (Fragment)): listed by ConnectomeDB2025; inferred from the human pair; PMID 12755684, 14631378
TIMP3 (Metalloproteinase inhibitor 3): listed by ConnectomeDB2025; inferred from the human pair; PMID 10196161